One subsystem of EMBL GEMs Methylobacterium nodulans ORS 2060, a genome-scale metabolic model of Methylobacterium nodulans ORS 2060: 3 reactions and 5 genes.
The model file names no subsystems; reactions are grouped by the subsystem or pathway that their identifiers have in BiGG, VMH, KEGG or MetaCyc, so a group may be only a fragment of its pathway.

1. Menaquinone:FAD oxidoreductase
   FADH2 + Menaquinone 8 -> FAD + Menaquinol 8  (cytosol)
   Genes: WP_015929978.1 and WP_015930548.1 and WP_015930549.1

2. NAD:FAD oxidoreductase
   FADH2 + 2 NAD+ + Ferredoxin (reduced form 4:2) <-> FAD + 2 NADH + Ferredoxin (oxidized form 4:2)  (cytosol)
   Genes: WP_015930548.1 and WP_015930549.1

3. NADH dehydrogenase
   3 H+ [cytosol] + NADH [cytosol] + Ubiquinone [cytosol] -> NAD+ [cytosol] + 2 H+ [extracellular space] + Ubiquinol [cytosol]
   Genes: WP_015931688.1 or WP_015934041.1

Genes: WP_015929978.1, WP_015930548.1, WP_015930549.1, WP_015931688.1, WP_015934041.1

Subsystem: Energy Metabolism